MapMan bin: Protein modification > phosphorylation > atypical protein kinase (ABC1)
Species: Durio zibethinus
Database: MapMan bin assignment (PLAZA 5.0)
Identifier: 18.4.22
Parent bin: Protein modification > phosphorylation

Genes assigned to this bin (21):
- Duzib106G1672
- Duzib133G1276
- Duzib138G0454
- Duzib116G0362
- Duzib170G0152
- Duzib114G0405
- Duzib235G1439
- Duzib170G1114
- Duzib114G1023
- Duzib212G0906
- Duzib168G0916
- Duzib150G0945
- Duzib138G1691
- Duzib147G0442
- Duzib133G0630
- Duzib160G0865
- Duzib128G1522
- Duzib114G0313
- Duzib084G0271
- Duzib168G0098
- Duzib138G1726
